A KEGG organism pathway
Organism: Neodiprion fabricii (Eukaryotes > Animals > Insects > Hymenoptera)
Projected from a reference pathway through KEGG orthologs, so not all of it need apply to this organism.

## Interactions and regulation (reference wiring, genes placed by orthology)
* Key: -> activation, -| inhibition, => induced expression, =| repressed expression, --- binding, -+- dissociation, ..> indirect effect, -/- lost interaction, ... state change.
* the complex of Abi + HSPC300 + Hem + Sra-1 -> Arpc5 group (Arpc5, Arpc4, Arpc3A, Arpc1, Arp3, Arp2, Arpc2)
* Arpc5 group -> Arp1 group (Arp1, 124180867 [ACTB_G1], 124181242 [ACTB_G1], 124186041 [ACTB_G1], 124186048 [ACTB_G1], 124186055 [ACTB_G1])
* wg group (wg, Wnt2, Wnt10, 124182196 [WNT4], 124188006 [WNT5], 124176512 [WNT6], 124176669 [WNT11]) -> the complex of arr + fz2/fz/124177923 [FZD9_10]
* the complex of arr + fz2/fz/124177923 [FZD9_10] -> dsh
* dsh -| the complex of 124185072 [GSK3B] + Axn
* 124180461 [CDH23] -+- p120ctn; 124174944 [CTNNB1]
* p120ctn -> Vav
* p120ctn -| Rho1
* Vav -> 124181184 [CDC42]; Mtl/Rac1/124175241 [RAC1]
* Rho1 -> 124176135 [ROCK1]
* 124174944 [CTNNB1] -> 124174944 [CTNNB1] (indirect effect)
* 124174944 [CTNNB1] -+- alpha-Cat
* 124174944 [CTNNB1] -> the complex of 124177834 [TCF7L2] + 124184418 [EP300]
* 124185072 [GSK3B] -| 124174944 [CTNNB1] (phosphorylation)
* Axn -> the complex of 124185072 [GSK3B] + 124187748 [CSNK1A]
* 124180461 [CDH23] --- 124174944 [CTNNB1]; p120ctn
* 124180461 [CDH23] -> Egfr; Cad96Ca
* p120ctn -> RhoGAPp190
* RhoGAPp190 -| Rho1
* 124174944 [CTNNB1] --- alpha-Cat
* alpha-Cat --- Arp1 group; Vinc/Actn
* alpha-Cat -> the complex of kibra + Mer
* Vinc/Actn --- Arp1 group
* kibra -> the complex of wts + mats
* the complex of wts + mats -| the complex of scalloped + yki (phosphorylation)
* Mer -> the complex of 124180882 [SAV1] + hpo
* the complex of 124180882 [SAV1] + hpo -> wts (phosphorylation)
* Tao -> lic (phosphorylation)
* lic -> 124185211 [P38] (phosphorylation)
* 124185211 [P38] -> Tao
* Egfr -> Ras64B/Ras85D/124186514 [MRAS] (indirect effect)
* Dsor1 -> rl (phosphorylation)
* the complex of Abi + HSPC300 + Hem + Sra-1 -> Arpc5 group
* Arp1 group -> Grd group (Grd, Rdl, Lcch3, 124184783 [GABRA]) (indirect effect)
* Sur-8 -> Ras64B/Ras85D/124186514 [MRAS]
* Cad99C --- 124180461 [CDH23]
* 124180461 [CDH23] --- Sans
* Sans --- Myo61F group (Myo61F, Myo31DF, ck, 124186637 [MYO1], 124176920 [MYO7A])
* 124180461 [CDH23] --- Cad99C
* Cad99C --- the complex of Lhfpl/124181490 [LHFPL]/124184330 [LHFPL] + 124178043 [TMIE] + 124176718 [TMC]/124186776 [TMC] + Cib2
* wg group -> the complex of arr + fz2/fz/124177923 [FZD9_10]
* the complex of arr + fz2/fz/124177923 [FZD9_10] -> 124174944 [CTNNB1] (indirect effect)
* 124174944 [CTNNB1] -> the complex of 124177834 [TCF7L2] + 124184418 [EP300]
* ds --- ft
* ft --- 124184902 [MPP5]; 124180310 [RERE]
* stan --- the complex of stan + Vang
* kug --- 124180310 [RERE]; Abi group (Abi, Hem, Sra-1, HSPC300)
* 124188006 [WNT5]/124176669 [WNT11] -> the complex of stan + fz2/fz/124177923 [FZD9_10]
* the complex of stan + fz2/fz/124177923 [FZD9_10] -> the complex of dsh + dgo
* the complex of dsh + dgo -> DAAM
* the complex of dsh + dgo -> Mtl/Rac1/124175241 [RAC1] (indirect effect)
* DAAM -+- Rho1
* Rho1 -> bsk (indirect effect)
* Mtl/Rac1/124175241 [RAC1] -> bsk (indirect effect)

## Genes
* 124180461: protocadherin Fat 4-like [K06813]
* p120ctn (124180924): catenin delta-2 isoform X1 [K23491]
* Vav (124174749): protein vav [K05730]
* 124181184: cdc42 homolog [K04393]
* 124175241: ras-like GTP-binding protein RhoL isoform X1 [K04392]
* Mtl (124175440): ras-related C3 botulinum toxin substrate 1 [K04392]
* Rac1 (124178373): ras-related protein Rac1 [K04392]
* Rho1 (124184023): ras-like GTP-binding protein Rho1 isoform X1 [K04513]
* 124176135: rho-associated protein kinase 2 isoform X1 [K04514; EC 2.7.11.39]
* 124174944: armadillo segment polarity protein isoform X1 [K02105]
* 124182196: protein Wnt-4-like [K00408]
* 124188006: protein Wnt-5b-like isoform X1 [K00444]
* 124176512: protein Wnt-6-like isoform X1 [K00445]
* Wnt2 (124185090): protein Wnt-2 isoform X1 [K00572]
* Wnt10 (124176510): protein Wnt-10b-like [K01357]
* 124176669: protein Wnt-11-like [K01384]
* wg (124175426): protein Wnt-1 isoform X1 [K03209]
* fz2 (124177288): frizzled-2 [K02375]
* fz (124175943): frizzled-2 [K02432]
* 124177923: frizzled-9-like isoform X1 [K02842]
* arr (124185078): low-density lipoprotein receptor-related protein 6 isoform X1 [K03068]
* dsh (124177828): segment polarity protein dishevelled homolog DVL-3 isoform X1 [K02353]
* 124185072: glycogen synthase kinase-3 beta isoform X1 [K03083; EC 2.7.11.26]
* Axn (124176275): axin isoform X1 [K02157]
* 124177834: protein pangolin, isoforms A/H/I/S isoform X1 [K04491]
* 124184418: CREB-binding protein-like isoform X1 [K04498; EC 2.3.1.48]
* alpha-Cat (124184904): catenin alpha isoform X1 [K05691]
* Rel (124185401): nuclear factor NF-kappa-B p105 subunit isoform X1 [K02580]
* kibra (124184576): protein kibra isoform X1 [K16685]
* Mer (124178456): merlin isoform X1 [K16684]
* mats (124187107): MOB kinase activator 1B [K06685]
* wts (124188128): serine/threonine-protein kinase Warts [K08791; EC 2.7.11.1]
* hpo (124176571): serine/threonine-protein kinase 3 isoform X1 [K04412]
* 124180882: scaffold protein salvador-like [K16686]
* yki (124176132): transcriptional coactivator yorkie-like isoform X1 [K16687]
* scalloped (124184489): transcriptional enhancer factor TEF-1 isoform X1 [K09448]
* Arp1 (124176199): actin-5C [K05692]
* 124180867: actin-5C-like [K05692]
* 124181242: actin-5C-like [K05692]
* 124186041: actin-5, muscle-specific [K05692]
* 124186048: actin-5, muscle-specific [K05692]
* 124186055: actin, muscle [K05692]
* Vinc (124179109): vinculin isoform X1 [K05700]
* Actn (124184851): alpha-actinin, sarcomeric isoform X1 [K05699]
* RhoGAPp190 (124182860): rho GTPase-activating protein 190 isoform X1 [K05732]
* Egfr (124176331): epidermal growth factor receptor isoform X1 [K04361; EC 2.7.10.1]
* Cad96Ca (124177540): tyrosine kinase receptor Cad96Ca isoform X1 [K04362; EC 2.7.10.1]
* Ras85D (124184603): ras-like protein 1 [K07827]
* 124186514: ras-related protein M-Ras-like [K07831]
* Ras64B (124181552): ras-like protein 2 [K07830]
* Dsor1 (124180753): dual specificity mitogen-activated protein kinase kinase dSOR1 [K04368; EC 2.7.12.2]
* rl (124178761): mitogen-activated protein kinase 1 isoform X1 [K04371; EC 2.7.11.24]
* Sur-8 (124179098): leucine-rich repeat protein soc-2 homolog [K19613]
* 14-3-3zeta (124176399): 14-3-3 protein zeta isoform X1 [K16197]
* 14-3-3epsilon (124178017): 14-3-3 protein epsilon isoform X1 [K06630]
* Hem (124178061): membrane-associated protein Hem [K05750]
* Abi (124179726): abl interactor 2 isoform X1 [K05751]
* Sra-1 (124185108): cytoplasmic FMR1-interacting protein isoform X1 [K05749]
* HSPC300 (124183612): probable protein BRICK1-B [K05752]
* Arp2 (124186876): actin-related protein 2 isoform X1 [K17260]
* Arp3 (124175202): actin-related protein 3 isoform X1 [K18584]
* Arpc1 (124185348): actin-related protein 2/3 complex subunit 1A-B [K05757]
* Arpc2 (124178040): actin-related protein 2/3 complex subunit 2 [K05758]
* Arpc3A (124175682): actin-related protein 2/3 complex subunit 3 [K05756]
* Arpc4 (124184086): actin-related protein 2/3 complex subunit 4 [K05755]
* Arpc5 (124176126): actin-related protein 2/3 complex subunit 5 [K05754]
* 124187748: casein kinase I isoform X1 [K08957; EC 2.7.11.1]
* 124177744: disintegrin and metalloproteinase domain-containing protein 10-like isoform X1 [K06704; EC 3.4.24.81]
* kuz (124179718): disintegrin and metalloproteinase domain-containing protein 10 isoform X1 [K06704; EC 3.4.24.81]
* 124179772: disintegrin and metalloproteinase domain-containing protein 10-like [K06704; EC 3.4.24.81]
* Psn (124175546): presenilin-1 [K04505; EC 3.4.23.-]
* pen-2 (124180303): gamma-secretase subunit pen-2 [K06170]
* Nct (124181343): nicastrin isoform X1 [K06171]
* aph-1 (124178603): gamma-secretase subunit Aph-1 [K06172]
* 124177239: serine/threonine-protein phosphatase alpha-2 isoform [K06269; EC 3.1.3.16]
* 124185606: serine/threonine-protein phosphatase PP1-beta catalytic subunit isoform X1 [K06269; EC 3.1.3.16]
* 124180007: tyrosine-protein kinase Drl-like isoform X1 [K05128; EC 2.7.10.1]
* dnt (124181192): tyrosine-protein kinase Dnt-like isoform X1 [K05128; EC 2.7.10.1]
* Tao (124178804): serine/threonine-protein kinase Tao isoform X1 [K04429; EC 2.7.11.1]
* lic (124183334): dual specificity mitogen-activated protein kinase kinase 6 isoform X1 [K04432; EC 2.7.12.2]
* 124185211: mitogen-activated protein kinase p38b-like isoform X1 [K04441; EC 2.7.11.24]
* Grd (124184181): gamma-aminobutyric acid receptor alpha-like [K05175]
* 124184783: gamma-aminobutyric acid receptor subunit alpha-1 isoform X1 [K05175]
* Rdl (124174990): gamma-aminobutyric acid receptor subunit beta isoform X1 [K05181]
* Lcch3 (124184785): gamma-aminobutyric acid receptor subunit beta-like isoform X1 [K05181]
* Cad99C (124174359): cadherin-99C isoform X1 [K16500]
* Sans (124186715): Usher syndrome type-1G protein homolog isoform X1 [K21878]
* 124176920: myosin-VIIa-like [K10359]
* ck (124182784): myosin-VIIa isoform X1 [K10359]
* Myo61F (124182500): unconventional myosin IC isoform X1 [K10356]
* Myo31DF (124183053): unconventional myosin ID isoform X1 [K10356]
* 124186637: unconventional myosin-Ie-like [K10356]
* Lhfpl (124176832): LHFPL tetraspan subfamily member 3 protein [K23893]
* 124181490: LHFPL tetraspan subfamily member 2a protein [K23893]
* 124184330: LHFPL tetraspan subfamily member 6 protein-like isoform X1 [K23893]
* 124178043: transmembrane inner ear expressed protein [K23907]
* 124176718: transmembrane channel-like protein 5 isoform X1 [K21988]
* 124186776: transmembrane channel-like protein 7 [K21988]
* Cib2 (124186339): calcium and integrin-binding family member 3 [K23837]
* ds (124179222): protein dachsous [K16507]
* ft (124179157): cadherin-related tumor suppressor [K16669]
* 124184902: protein PALS1 isoform X1 [K06091]
* 124180310: arginine-glutamic acid dipeptide repeats protein-like isoform X1 [K05628]
* kug (124185887): fat-like cadherin-related tumor suppressor homolog isoform X1 [K16506]
* stan (124180499): protocadherin-like wing polarity protein stan isoform X1 [K04600]
* Vang (124182730): vang-like protein 2 [K04510]
* dgo (124174813): ankyrin repeat domain-containing protein 6 isoform X1 [K21435]
* DAAM (124184903): disheveled-associated activator of morphogenesis 1 isoform X1 [K04512]
* bsk (124188114): stress-activated protein kinase JNK isoform X1 [K04440; EC 2.7.11.24]

The pathway described above: Cadherin signaling - Neodiprion fabricii
KEGG pathway nfb04519
